[NiFe] hydrogenase maturation in Nonomuraea solani

Class: Protein modification. Proteins placed by automatic annotation (unreviewed entries).

Member. Genes: SAMN05444920_122182 (A0A1H6EXX4), SAMN05444920_126117 (A0A1H6F004)
  C-terminal L-cysteinyl-[HypE protein] + carbamoyl phosphate + ATP + H2O = C-terminal S-carboxamide-L-cysteinyl-[HypE protein] + AMP + phosphate + diphosphate + H(+) [RHEA:55636]
